Cyanoamino acid metabolism - Aliarcobacter skirrowii
KEGG pathway ask00460
Organism: Aliarcobacter skirrowii (Prokaryotes > Bacteria > Campylobacterota > Aliarcobacter)
Derived from the reference map by orthology, which does not show that the pathway is active here.
Class: Metabolism > Metabolism of other amino acids

[Reactions]
  L-Asparagine => L-Aspartate. L-Asparagine + H2O <=> L-Aspartate + Ammonia (R00485, EC 3.5.1.1). Catalysed by L-asparaginase: EI285_02570.
  Glycine <=> L-Serine. 5,10-Methylenetetrahydrofolate + Glycine + H2O <=> Tetrahydrofolate + L-Serine (R00945, EC 2.1.2.1). Catalysed by glycine hydroxymethyltransferase: EI285_03495, EI285_06940.
